Organism: Eucalyptus grandis
Source: MapMan bin assignment (PLAZA 5.0)

Genes assigned to this bin (8):
LOC104432644, LOC104421076, LOC104422365, LOC104422368, LOC104421083, LOC104421075, LOC104454389, LOC104422367

MapMan bin: Multi-process regulation > phosphatidylinositol and inositol phosphate system > degradation > phosphatidylinositol phospholipase C (PI-PLC)
Identifier: 27.5.2.8
Parent bin: Multi-process regulation > phosphatidylinositol and inositol phosphate system > degradation
